Organism: Selaginella moellendorffii
Source: MapMan bin assignment (PLAZA 5.0)

Component eIF4E (1):
SMO228G0042

Component eIF4G (1):
SMO174G0106

MapMan bin: Protein biosynthesis > translation initiation > mRNA loading > eIF4F mRNA unwinding complex
Identifier: 17.4.2.3
Parent bin: Protein biosynthesis > translation initiation > mRNA loading
Child terms with annotated genes: Protein biosynthesis > translation initiation > mRNA loading > eIF4F mRNA unwinding complex > component eIF4E (1); Protein biosynthesis > translation initiation > mRNA loading > eIF4F mRNA unwinding complex > component eIF4G (1)
